Mycolic acid biosynthesis - Sulfitobacter mediterraneus
KEGG pathway smed00074
Organism: Sulfitobacter mediterraneus (Prokaryotes > Bacteria > Alphaproteobacteria > Sulfitobacter)
Projected from a reference pathway through KEGG orthologs, so not all of it need apply to this organism.
Class: Metabolism > Lipid metabolism

[Reactions]
- Malonyl-CoA + Acyl-carrier protein => Malonyl-[acyl-carrier protein]. Malonyl-CoA + Acyl-carrier protein <=> CoA + Malonyl-[acyl-carrier protein] (R01626, EC 2.3.1.39). Catalysed by [acyl-carrier-protein] S-malonyltransferase: fabD (JNX03_02825).
- Apo-[acyl-carrier protein] => Acyl-carrier protein. CoA + Apo-[acyl-carrier protein] <=> Adenosine 3',5'-bisphosphate + Acyl-carrier protein (R01625, EC 2.7.8.7). Catalysed by holo-[acyl-carrier protein] synthase: JNX03_11015.

[Other genes on the map]
- JNX03_02840: acyl carrier protein [K02078]
- JNX03_04790: acyl carrier protein [K02078]
